# beta-Alanine metabolism - Nocardioides okcheonensis
KEGG pathway noq00410
Organism: Nocardioides okcheonensis (Prokaryotes > Bacteria > Actinomycetota > Nocardioides)
Derived from the reference map by orthology, which does not show that the pathway is active here.
Class: Metabolism > Metabolism of other amino acids

Reactions:
  Propanoyl-CoA <=> Propenoyl-CoA. Propanoyl-CoA + Oxygen <=> Propenoyl-CoA + Hydrogen peroxide (R12356, EC 1.3.3.6). Catalysed by acyl-CoA oxidase: LN652_15635.
  Propenoyl-CoA <=> 3-Hydroxypropionyl-CoA. 3-Hydroxypropionyl-CoA <=> Propenoyl-CoA + H2O (R03045, EC 4.2.1.17). Catalysed by enoyl-CoA hydratase: LN652_19410, LN652_20340; 3-hydroxyacyl-CoA dehydrogenase / enoyl-CoA hydratase / 3-hydroxybutyryl-CoA epimerase: LN652_12155.
  3-Oxopropanoate => Acetyl-CoA. 3-Oxopropanoate + CoA + NAD+ <=> Acetyl-CoA + CO2 + NADH + H+ (R00705, EC 1.2.1.18, 1.2.1.27). Catalysed by malonate-semialdehyde dehydrogenase (acetylating) / methylmalonate-semialdehyde dehydrogenase: LN652_15505.
  3-Oxopropanoate => Acetyl-CoA. 3-Oxopropanoate + CoA + NADP+ <=> Acetyl-CoA + CO2 + NADPH + H+ (R00706, EC 1.2.1.18). Catalysed by malonate-semialdehyde dehydrogenase (acetylating) / methylmalonate-semialdehyde dehydrogenase: LN652_15505.
  beta-Alanine <=> 3-Oxopropanoate. beta-Alanine + 2-Oxoglutarate <=> 3-Oxopropanoate + L-Glutamate (R00908, EC 2.6.1.19, 2.6.1.55). Catalysed by 4-aminobutyrate aminotransferase / (S)-3-amino-2-methylpropionate transaminase / 5-aminovalerate transaminase: gabT (LN652_17245); taurine---2-oxoglutarate transaminase: LN652_15500.
  beta-Alanine => Pantothenate. ATP + (R)-Pantoate + beta-Alanine <=> AMP + Diphosphate + Pantothenate (R02473, EC 6.3.2.1). Catalysed by pantoate--beta-alanine ligase: panC (LN652_15800).
  L-Aspartate => beta-Alanine. L-Aspartate <=> beta-Alanine + CO2 (R00489, EC 4.1.1.11). Catalysed by aspartate 1-decarboxylase: LN652_15805.
  3-Ureidopropionate <=> beta-Alanine. 3-Ureidopropionate + H2O <=> beta-Alanine + CO2 + Ammonia (R00905, EC 3.5.1.6). Catalysed by beta-ureidopropionase / N-carbamoyl-L-amino-acid hydrolase: LN652_11445.
  3-Aminopropanal => beta-Alanine. 3-Aminopropanal + NAD+ + H2O <=> beta-Alanine + NADH + H+ (R00904, EC 1.2.1.3). Catalysed by aldehyde dehydrogenase (NAD+): LN652_15580, LN652_18330.
  4-Aminobutyraldehyde => 4-Aminobutanoate. 4-Aminobutyraldehyde + NAD+ + H2O <=> 4-Aminobutanoate + NADH + H+ (R02549, EC 1.2.1.3). Catalysed by aldehyde dehydrogenase (NAD+): LN652_15580, LN652_18330.
